# Nucleotide excision repair - Fuscovulum ytuae
KEGG pathway fyt03420
Organism: Fuscovulum ytuae (Prokaryotes > Bacteria > Alphaproteobacteria > Fuscovulum)
Genes are placed on KEGG's reference pathway by orthology. The organism may not use every step.
Only part of this genome's gene assignments is listed here.
Class: Genetic Information Processing > Replication and repair

Nucleotide excision repair (NER) is a mechanism to recognize and repair bulky DNA damage caused by compounds, environmental carcinogens, and exposure to UV-light. In humans hereditary defects in the NER pathway are linked to at least three diseases: xeroderma pigmentosum (XP), Cockayne syndrome (CS), and trichothiodystrophy (TTD). The repair of damaged DNA involves at least 30 polypeptides within two different sub-pathways of NER known as transcription-coupled repair (TCR-NER) and global genome repair (GGR-NER). TCR refers to the expedited repair of lesions located in the actively transcribed strand of genes by RNA polymerase II (RNAP II). In GGR-NER the first step of damage recognition involves XPC-hHR23B complex together with XPE complex (in prokaryotes, uvrAB complex). The following steps of GGR-NER and TCR-NER are similar.

Genes:
- ligA (QF092_02470): NAD-dependent DNA ligase LigA [K01972; EC 6.5.1.2]
- polA (QF092_16070): DNA polymerase I [K02335; EC 2.7.7.7]
- QF092_07745: UvrD-helicase domain-containing protein [K03657; EC 5.6.2.4]
- uvrA (QF092_03505): excinuclease ABC subunit A [K03701]
- uvrB (QF092_00625): excinuclease ABC subunit B [K03702]
- uvrC (QF092_13930): excinuclease ABC subunit C [K03703]
- mfd (QF092_04105): transcription-repair coupling factor [K03723; EC 5.6.2.4]
